Organism: Erigeron canadensis
Source: MapMan bin assignment (PLAZA 5.0)

Genes assigned to this bin (11):
ECA234G1753, ECA247G2195, ECA247G0008, ECA232G4504, ECA233G0488, ECA238G1234, ECA247G2520, ECA247G3661, ECA234G0911, ECA247G0649, ECA234G2987

MapMan bin: Lipid metabolism > fatty acid biosynthesis > fatty acid desaturation > delta-7/delta-9 fatty acid desaturase (FAD5/ADS)
Identifier: 5.1.7.5
Parent bin: Lipid metabolism > fatty acid biosynthesis > fatty acid desaturation
